# One carbon pool by folate - Mycobacterium avium 104
KEGG pathway mav00670
Organism: Mycobacterium avium 104 (Prokaryotes > Bacteria > Actinomycetota > Mycobacterium)
Projected from a reference pathway through KEGG orthologs, so not all of it need apply to this organism.
Class: Metabolism > Metabolism of cofactors and vitamins

Cysteine biosynthesis, homocysteine + serine => cysteine (module M00338, complete in this genome):
(1) L-Serine + L-Homocysteine => L-Cystathionine. L-Serine + L-Homocysteine <=> L-Cystathionine + H2O (R01290, EC 4.2.1.22). Catalysed by cystathionine beta-synthase: MAV_1201.
(2) L-Cystathionine => L-Cysteine. L-Cystathionine + H2O <=> L-Cysteine + Ammonia + 2-Oxobutanoate (R01001, EC 4.4.1.1). Catalysed by cystathionine gamma-lyase: MAV_3867.

Methionine degradation (module M00035, partly present):
(1) L-Methionine => S-Adenosyl-L-methionine. Orthophosphate + Diphosphate + S-Adenosyl-L-methionine <=> ATP + L-Methionine + H2O (R00177, EC 2.5.1.6). Catalysed by S-adenosylmethionine synthetase: metK (MAV_3382).
(2) S-Adenosyl-L-methionine => S-Adenosyl-L-homocysteine. Reaction R04858. No gene is listed for this step.
(3) S-Adenosyl-L-homocysteine => L-Homocysteine. S-Adenosyl-L-homocysteine + H2O <=> Adenosine + L-Homocysteine (R00192, EC 3.13.2.1). Catalysed by adenosylhomocysteinase: ahcY (MAV_4211).
(4) L-Serine + L-Homocysteine => L-Cystathionine. Reaction R01290 (MAV_1201), as in step 1 of module M00338.

C1-unit interconversion, prokaryotes (module M00140, partly present):
(1) Tetrahydrofolate <=> 5,10-Methylenetetrahydrofolate. 5,10-Methylenetetrahydrofolate + Glycine + H2O <=> Tetrahydrofolate + L-Serine (R00945, EC 2.1.2.1). Catalysed by glycine hydroxymethyltransferase: glyA (MAV_1215).
(2) 5,10-Methylenetetrahydrofolate <=> 5,10-Methenyltetrahydrofolate. 5,10-Methylenetetrahydrofolate + NADP+ <=> 5,10-Methenyltetrahydrofolate + NADPH (R01220, EC 1.5.1.5). Catalysed by methylenetetrahydrofolate dehydrogenase (NADP+) / methenyltetrahydrofolate cyclohydrolase: MAV_4323.
(3) 5,10-Methenyltetrahydrofolate <=> 10-Formyltetrahydrofolate. 5,10-Methenyltetrahydrofolate + H2O <=> 10-Formyltetrahydrofolate + H+ (R01655, EC 3.5.4.9). Catalysed by methylenetetrahydrofolate dehydrogenase (NADP+) / methenyltetrahydrofolate cyclohydrolase: MAV_4323.
(4) 10-Formyltetrahydrofolate <=> Tetrahydrofolate. Reaction R00943. No gene is listed for this step.

Further reactions:
  5-Methyltetrahydrofolate <=> Tetrahydrofolate. 5-Methyltetrahydrofolate + L-Homocysteine <=> Tetrahydrofolate + L-Methionine (R00946, EC 2.1.1.13). Catalysed by 5-methyltetrahydrofolate--homocysteine methyltransferase: metH (MAV_2379).
  Tetrahydrofolate <=> 5,10-Methylenetetrahydrofolate. [Protein]-S8-aminomethyldihydrolipoyllysine + Tetrahydrofolate <=> Dihydrolipoylprotein + 5,10-Methylenetetrahydrofolate + Ammonia (R04125, EC 2.1.2.10). Catalysed by glycine cleavage system T protein (aminomethyltransferase): gcvT (MAV_2280).
  5,10-Methylenetetrahydrofolate <=> Dihydrofolate. dUMP + 5,10-Methylenetetrahydrofolate <=> Dihydrofolate + dTMP (R02101, EC 2.1.1.45). Catalysed by thymidylate synthase: thyA (MAV_3652).
  Dihydrofolate <=> Tetrahydrofolate. Tetrahydrofolate + NAD+ <=> Dihydrofolate + NADH + H+ (R00936, EC 1.5.1.3). Catalysed by dihydrofolate reductase: folA (MAV_3651).
  Dihydrofolate <=> Tetrahydrofolate. Tetrahydrofolate + NADP+ <=> Dihydrofolate + NADPH + H+ (R00939, EC 1.5.1.3). Catalysed by dihydrofolate reductase: folA.
  5,10-Methylenetetrahydrofolate <=> Tetrahydrofolate. 5,10-Methylenetetrahydrofolate + dUMP + NADPH + H+ <=> Tetrahydrofolate + dTMP + NADP+ (R06613, EC 2.1.1.148). Catalysed by thymidylate synthase (FAD): thyX (MAV_3645).
  5,10-Methenyltetrahydrofolate => Folinic acid. Folinic acid <=> 5,10-Methenyltetrahydrofolate + H2O (R02300, EC 2.1.2.10). Catalysed by glycine cleavage system T protein (aminomethyltransferase): gcvT.
  Folinic acid => 5,10-Methenyltetrahydrofolate. ATP + Folinic acid + H+ <=> ADP + Orthophosphate + 5,10-Methenyltetrahydrofolate (R02301, EC 6.3.3.2). Catalysed by 5-formyltetrahydrofolate cyclo-ligase: MAV_1101.
  5,10-Methenyltetrahydrofolate => Tetrahydrofolate. 5'-Phosphoribosylglycinamide + 5,10-Methenyltetrahydrofolate + H2O <=> 5'-Phosphoribosyl-N-formylglycinamide + Tetrahydrofolate (R04326, EC 2.1.2.2). Catalysed by phosphoribosylglycinamide formyltransferase 1: purN (MAV_1080).
  10-Formyltetrahydrofolate <=> Tetrahydrofolate. 10-Formyltetrahydrofolate + 5'-Phosphoribosylglycinamide <=> Tetrahydrofolate + 5'-Phosphoribosyl-N-formylglycinamide (R04325, EC 2.1.2.2). Catalysed by phosphoribosylglycinamide formyltransferase 1: purN.
  10-Formyltetrahydrofolate <=> Tetrahydrofolate. 10-Formyltetrahydrofolate + 1-(5'-Phosphoribosyl)-5-amino-4-imidazolecarboxamide <=> Tetrahydrofolate + 1-(5'-Phosphoribosyl)-5-formamido-4-imidazolecarboxamide (R04560, EC 2.1.2.3). Catalysed by phosphoribosylaminoimidazolecarboxamide formyltransferase / IMP cyclohydrolase: purH (MAV_1081).
  L-Homocysteine => L-Methionine. S-Methyl-L-methionine + L-Homocysteine <=> 2 L-Methionine (R11063, EC 2.1.1.10). Catalysed by homocysteine S-methyltransferase: MAV_1715.
  Folate => Tetrahydrofolate. Tetrahydrofolate + 2 NAD+ <=> Folate + 2 NADH + 2 H+ (R00937, EC 1.5.1.3). Catalysed by dihydrofolate reductase: folA.
  Folate => Tetrahydrofolate. Tetrahydrofolate + 2 NADP+ <=> Folate + 2 NADPH + 2 H+ (R00940, EC 1.5.1.3). Catalysed by dihydrofolate reductase: folA.
  Folate <=> Dihydrofolate. Dihydrofolate + NAD+ <=> Folate + NADH + H+ (R02235, EC 1.5.1.3). Catalysed by dihydrofolate reductase: folA.
  Folate <=> Dihydrofolate. Dihydrofolate + NADP+ <=> Folate + NADPH + H+ (R02236, EC 1.5.1.3). Catalysed by dihydrofolate reductase: folA.

Other genes on the map:
  gcvP (MAV_2884): glycine dehydrogenase [K00281; EC 1.4.4.2]
  lpdA (MAV_4687): dihydrolipoamide dehydrogenase [K00382; EC 1.8.1.4]
  gcvH (MAV_2889): glycine cleavage system H protein [K02437]

Modules complete in this genome:
  Cysteine biosynthesis, homocysteine + serine => cysteine (M00338)
  Glycine cleavage system (M00621)
